Glycogen biosynthesis in Streptococcus symci

Class: Glycan biosynthesis. Proteins placed by automatic annotation (unreviewed entries).

Member: glucose-1-phosphate adenylyltransferase (EC 2.7.7.27). Genes: glgC (FJN11_04545, A0A501PFQ0)
  alpha-D-glucose 1-phosphate + ATP + H(+) = ADP-alpha-D-glucose + diphosphate [RHEA:12120]
Member: starch synthase (EC 2.4.1.21). Genes: glgA (FJN11_04555, A0A501PEG9)
  [(1->4)-alpha-D-glucosyl](n) + ADP-alpha-D-glucose = [(1->4)-alpha-D-glucosyl](n+1) + ADP + H(+) [RHEA:18189]
Other members. Genes: glgB (FJN11_04540, A0A501PEG7)
